Organism: Bradyrhizobium sacchari. Proteins placed by automatic annotation (unreviewed entries).

Sub-pathway: L-threonine from L-aspartate
Step 1 of 5: aspartate kinase (EC 2.7.2.4). Genes: FBZ95_11065 (A0A560HW33)
  L-aspartate + ATP = 4-phospho-L-aspartate + ADP [RHEA:23776]
Step 2 of 5: aspartate-semialdehyde dehydrogenase (EC 1.2.1.11). Genes: asd (FBZ95_1021049, A0A560KES1), asd (FBZ95_10124, A0A560KSH9)
  L-aspartate 4-semialdehyde + phosphate + NADP(+) = 4-phospho-L-aspartate + NADPH + H(+) [RHEA:24284]
Step 4 of 5: homoserine kinase (EC 2.7.1.39). Genes: thrB (FBZ95_104852, A0A560K0X2)
  L-homoserine + ATP = O-phospho-L-homoserine + ADP + H(+) [RHEA:13985]

Not placed at a step:
Other members. Genes: FBZ95_101406 (A0A560KL27)

Pathway: L-threonine biosynthesis (amino-acid biosynthesis) in Bradyrhizobium sacchari.
